PRDM4: predicted functional interactions
Reactome functional interaction network. Organism: Homo sapiens.

PRDM4 has a predicted functional interaction (classifier score) with ZNF142 (0.88), ZNF24 (0.93), ZSCAN21 (0.89).